Organism: Manihot esculenta
Source: MapMan bin assignment (MapMan store resource 540)

Polymerase alpha complex (5):
LOC110629147, LOC110626091, LOC110627418, LOC110630515, LOC110628104

Polymerase delta complex (4):
- LOC110610409 (uncharacterized LOC110610409)
- LOC110620346 (DNA polymerase delta small subunit)
- LOC110622411 (uncharacterized LOC110622411)
- LOC110628780 (DNA polymerase delta catalytic subunit)

Polymerase epsilon complex (3):
LOC110612855, LOC110612169, LOC110627082

Platform (6):
LOC110604297, LOC110606618, LOC110613121, LOC110620030, LOC110620319, manes.02g025700

Binding RPA complex (7):
manes.06g023600 LOC110616974 LOC110604459 LOC110625218 LOC110611807 LOC110610963 LOC110622408

MapMan bin: Cell division > DNA replication > elongation
Identifier: 13.1.3
Parent bin: Cell division > DNA replication
Child terms with annotated genes: Cell division > DNA replication > elongation > DNA polymerase alpha complex (5); Cell division > DNA replication > elongation > DNA polymerase delta complex (4); Cell division > DNA replication > elongation > DNA polymerase epsilon complex (3); Cell division > DNA replication > elongation > DNA-tracking platform (6); Cell division > DNA replication > elongation > single-stranded-DNA binding RPA complex (7)
